xylitol degradation

Organism: Zea mays CML69
Source: MaizeGDB_E2P2_CML69 E2P2 pathway table (computationally predicted pathway/genome database)

Identifier: LARABITOLUTIL-PWY
Synonyms: L-arabitol and xylitol utilization; L-arabitol and xylitol degradation
Pathway class: Xylitol Degradation
Linked pathways: D-xylulose 5-phosphate -> pentose phosphate pathway (non-oxidative branch)
Evidence in the reference record: computational

Steps:
1. NAD+ + xylitol => D-xylulose + NADH + H+ (EC 1.1.1.9; D-XYLULOSE-REDUCTASE-RXN)
   enzyme: D-xylulose reductase, encoded by Zm00020ab213720
2. D-xylulose + ATP => H+ + D-xylulose 5-phosphate + ADP (EC 2.7.1.17; XYLULOKIN-RXN)
   enzyme: xylulokinase, encoded by Zm00020ab110420

Genes (2): Zm00020ab213720, Zm00020ab110420
